L-kynurenine degradation in Ifrita kowaldi

Class: Amino-acid degradation. Proteins placed by automatic annotation (unreviewed entries).

Sub-pathway: kynurenate from L-kynurenine
Step 1 of 2: kynurenine--oxoglutarate transaminase (EC 2.6.1.7); cysteine-S-conjugate beta-lyase (EC 4.4.1.13); kynurenine--glyoxylate transaminase (EC 2.6.1.63). Genes: Kyat3 (IFRKOW_R14136, A0A7K6PXH9)
  L-kynurenine + 2-oxoglutarate = kynurenate + L-glutamate + H2O [RHEA:65560]
  an S-substituted L-cysteine + H2O = a thiol + pyruvate + NH4(+) [RHEA:18121]
  L-kynurenine + glyoxylate = kynurenate + glycine + H2O [RHEA:65896]
  3-hydroxy-L-kynurenine + glyoxylate = xanthurenate + glycine + H2O [RHEA:65900]
